Organism: Rhodobacter sphaeroides 2.4.1
Source: GCF_000012905Cyc 28.1 (computationally predicted pathway/genome database)

Reactions in order:
1. ATP + L-methionine + H2O => S-adenosyl-L-methionine + phosphate + diphosphate (EC 2.5.1.6)
   enzyme: methionine adenosyltransferase, encoded by metK (RSP_3595)
   follows step 4
2. S-adenosyl-L-methionine + a demethylated methyl acceptor <=> S-adenosyl-L-homocysteine + a methylated methyl acceptor + H+ (EC 2.1.1)
   no enzyme is linked to this step in the database
3. S-adenosyl-L-homocysteine + H2O => L-homocysteine + adenosine (EC 3.3.1.1)
   enzyme: putative S-adenosyl L-homocysteine hydrolase, encoded by RSP_1516
   enzyme: adenosylhomocysteinase, encoded by ahcY (RSP_1514)
4. 5-methyltetrahydropteroyl tri-L-glutamate + L-homocysteine => tetrahydropteroyl tri-L-glutamate + L-methionine (EC 2.1.1.14)
   enzyme: methionine synthase (B12-dependent), encoded by RSP_3346, RSP_3347
   enzyme: methionine synthase I, encoded by RSP_2124

Genes (8): metK, RSP_1516, ahcY, RSP_3346, RSP_3347, RSP_2124, mtbC, RSP_2768

Pathway name: S-adenosyl-L-methionine cycle II

Identifier: PWY-5041
Synonyms: activated methyl cycle; SAM cycle
Pathway class: S-adenosyl-L-methionine Biosynthesis
Evidence: computational
